A KEGG organism pathway
Organism: Hyphomonadaceae bacterium UKL13-1 (Prokaryotes > Bacteria > Alphaproteobacteria > unclassified Hyphomonadaceae)
The steps and any description are KEGG's general ones. This genome's genes are matched to them by orthology.

[Reaction sequence 1 (genes listed for only part of it)]
(1) UDP-N-acetyl-alpha-D-glucosamine => UDP-3-O-(3-hydroxytetradecanoyl)-N-acetylglucosamine. (3R)-3-Hydroxytetradecanoyl-[acyl-carrier protein] + UDP-N-acetyl-alpha-D-glucosamine <=> Acyl-carrier protein + UDP-3-O-(3-hydroxytetradecanoyl)-N-acetylglucosamine (R04567, EC 2.3.1.129). Catalysed by UDP-N-acetylglucosamine acyltransferase: AEM38_08835.
(2) UDP-3-O-(3-hydroxytetradecanoyl)-N-acetylglucosamine => UDP-3-O-(3-hydroxytetradecanoyl)-D-glucosamine. UDP-3-O-(3-hydroxytetradecanoyl)-N-acetylglucosamine + H2O <=> UDP-3-O-(3-hydroxytetradecanoyl)-D-glucosamine + Acetate (R04587, EC 3.5.1.108). Catalysed by UDP-3-O-[3-hydroxymyristoyl] N-acetylglucosamine deacetylase: AEM38_04895.
(3) UDP-3-O-(3-hydroxytetradecanoyl)-D-glucosamine => UDP-2,3-bis(3-hydroxytetradecanoyl)glucosamine. UDP-3-O-(3-hydroxytetradecanoyl)-D-glucosamine + (3R)-3-Hydroxytetradecanoyl-[acyl-carrier protein] <=> UDP-2,3-bis(3-hydroxytetradecanoyl)glucosamine + Acyl-carrier protein (R04550, EC 2.3.1.191). Catalysed by UDP-3-O-[3-hydroxymyristoyl] glucosamine N-acyltransferase: AEM38_08845.
(4) UDP-2,3-bis(3-hydroxytetradecanoyl)glucosamine => Lipid X. UDP-2,3-bis(3-hydroxytetradecanoyl)glucosamine + H2O <=> UMP + Lipid X (R04549, EC 3.6.1.54). Catalysed by UDP-2,3-diacylglucosamine hydrolase: AEM38_08830.
(5) UDP-2,3-bis(3-hydroxytetradecanoyl)glucosamine + Lipid X => Lipid A disaccharide. UDP-2,3-bis(3-hydroxytetradecanoyl)glucosamine + Lipid X <=> UDP + Lipid A disaccharide (R04606, EC 2.4.1.182). Catalysed by lipid-A-disaccharide synthase: AEM38_08825.
(6) Lipid A disaccharide => 2,3,2'3'-Tetrakis(3-hydroxytetradecanoyl)-D-glucosaminyl-1,6-beta-D-glucosamine 1,4'-bisphosphate. ATP + Lipid A disaccharide <=> ADP + 2,3,2'3'-Tetrakis(3-hydroxytetradecanoyl)-D-glucosaminyl-1,6-beta-D-glucosamine 1,4'-bisphosphate (R04657, EC 2.7.1.130). Catalysed by tetraacyldisaccharide 4'-kinase: AEM38_08445.
(7) 2,3,2'3'-Tetrakis(3-hydroxytetradecanoyl)-D-glucosaminyl-1,6-beta-D-glucosamine 1,4'-bisphosphate => 3-Deoxy-D-manno-octulosonyl-lipid IV(A). 2,3,2'3'-Tetrakis(3-hydroxytetradecanoyl)-D-glucosaminyl-1,6-beta-D-glucosamine 1,4'-bisphosphate + CMP-3-deoxy-D-manno-octulosonate <=> 3-Deoxy-D-manno-octulosonyl-lipid IV(A) + CMP (R04658, EC 2.4.99.12). Catalysed by 3-deoxy-D-manno-octulosonic-acid transferase: AEM38_08450.
(8) 3-Deoxy-D-manno-octulosonyl-lipid IV(A) => KDO2-lipid IVA. 3-Deoxy-D-manno-octulosonyl-lipid IV(A) + CMP-3-deoxy-D-manno-octulosonate <=> KDO2-lipid IVA + CMP (R05074, EC 2.4.99.13). Catalysed by 3-deoxy-D-manno-octulosonic-acid transferase: AEM38_08450.
(9) KDO2-lipid IVA => Lauroyl-KDO2-lipid IV(A). Dodecanoyl-[acyl-carrier protein] + KDO2-lipid IVA <=> Lauroyl-KDO2-lipid IV(A) + Acyl-carrier protein (R05146, EC 2.3.1.241). Catalysed by Kdo2-lipid IVA lauroyltransferase/acyltransferase: AEM38_08440.
(10) Lauroyl-KDO2-lipid IV(A) => KDO2-lipid A. Reaction R05075. No gene is listed for this step.

[Further reactions]
Lipid IVB => Deacyl-lipid IVB. Lipid IVB + H2O <=> Deacyl-lipid IVB + (R)-3-Hydroxymyristic acid (R12198, EC 3.1.1.-). Catalysed by lipid A 3-O-deacylase: AEM38_09995.
2,3,2'3'-Tetrakis(3-hydroxytetradecanoyl)-D-glucosaminyl-1,6-beta-D-glucosamine 1,4'-bisphosphate => Deacyl-lipid IVA. 2,3,2'3'-Tetrakis(3-hydroxytetradecanoyl)-D-glucosaminyl-1,6-beta-D-glucosamine 1,4'-bisphosphate + H2O <=> Deacyl-lipid IVA + (R)-3-Hydroxymyristic acid (R12199, EC 3.1.1.-). Catalysed by lipid A 3-O-deacylase: AEM38_09995.
D-Arabinose 5-phosphate => 3-Deoxy-D-manno-octulosonate 8-phosphate. 3-Deoxy-D-manno-octulosonate 8-phosphate + Orthophosphate <=> Phosphoenolpyruvate + D-Arabinose 5-phosphate + H2O (R03254, EC 2.5.1.55). Catalysed by 2-dehydro-3-deoxyphosphooctonate aldolase (KDO 8-P synthase): AEM38_01865.
3-Deoxy-D-manno-octulosonate => CMP-3-deoxy-D-manno-octulosonate. CTP + 3-Deoxy-D-manno-octulosonate <=> Diphosphate + CMP-3-deoxy-D-manno-octulosonate (R03351, EC 2.7.7.38). Catalysed by 3-deoxy-manno-octulosonate cytidylyltransferase (CMP-KDO synthetase): AEM38_13620.
Octadecanoyl-[acyl-carrier protein] + H. pylori KDO2-lipid IVA <=> Stearoyl-KDO2-lipid IVA + Acyl-carrier protein (R12193, EC 2.3.1.-). Catalysed by Kdo2-lipid IVA lauroyltransferase/acyltransferase: AEM38_08440.
D-Arabinose 5-phosphate <=> D-Ribulose 5-phosphate (R01530, EC 5.3.1.13). Catalysed by arabinose-5-phosphate isomerase: AEM38_16160.
3-Deoxy-D-manno-octulosonyl-lipid IV(A) + CMP-3-deoxy-D-manno-octulosonate <=> Di[3-deoxy-D-manno-octulosonyl]-lipid IV(A) + CMP (R06285, EC 2.4.99.13). Catalysed by 3-deoxy-D-manno-octulosonic-acid transferase: AEM38_08450.

Name of this pathway: Lipopolysaccharide biosynthesis - Hyphomonadaceae bacterium UKL13-1
KEGG pathway hbc00540
Class: Metabolism > Glycan biosynthesis and metabolism
